panAsp_v2_187_50_1385 (panAsp-GEM): Melanin biosynthesis
Organism: Aspergillus oryzae
4 reactions and 9 genes.

1. Tyrosinase, EC 1.14.18.1
   oxygen + L-tyrosine → L-dopaquinone + H2O  (extracellular)
   Genes: AO090001000383 or AO090026000145 or AO090038000061;AO090038000060 or AO090001000117

2. Tyrosinase, EC 1.14.18.1
   oxygen + L-tyrosine → L-dopaquinone + H2O  (cytoplasm)
   Genes: AO090010000554;AO090010000556;AO090010000557;AO090010000555 or AO090026000145 or AO090701000859 or AO090113000031;AO090113000032 or AO090023000424 or AO090012000590

3. Spontaneous conversion
   L-dopaquinone → 2,3-dihydroxyindole  (cytoplasm)

4. Spontaneous conversion
   2,3-dihydroxyindole → melanins  (cytoplasm)

Genes: AO090001000383, AO090026000145, AO090038000061;AO090038000060, AO090001000117, AO090010000554;AO090010000556;AO090010000557;AO090010000555, AO090701000859, AO090113000031;AO090113000032, AO090023000424, AO090012000590